# Biotin metabolism - Homalodisca vitripennis (glassy-winged sharpshooter)
KEGG pathway hvi00780
Organism: Homalodisca vitripennis (glassy-winged sharpshooter) (Eukaryotes > Animals > Insects > other Insecta)
Derived from the reference map by orthology, which does not show that the pathway is active here.
Class: Metabolism > Metabolism of cofactors and vitamins

[Reactions]
  Malonyl-[acp] methyl ester => 3-Ketoglutaryl-[acp] methyl ester. Malonyl-[acp] methyl ester + Malonyl-[acyl-carrier protein] <=> 3-Ketoglutaryl-[acp] methyl ester + CO2 + Acyl-carrier protein (R10115, EC 2.3.1.179). Catalysed by 3-oxoacyl-[acyl-carrier-protein] synthase II: 124367672.
  Glutaryl-[acp] methyl ester => 3-Ketopimeloyl-[acp] methyl ester. Glutaryl-[acp] methyl ester + Malonyl-[acyl-carrier protein] <=> 3-Ketopimeloyl-[acp] methyl ester + CO2 + Acyl-carrier protein (R10119, EC 2.3.1.179). Catalysed by 3-oxoacyl-[acyl-carrier-protein] synthase II: 124367672.
  Biotin => Biotinyl-5'-AMP. ATP + Biotin <=> Diphosphate + Biotinyl-5'-AMP (R01074, EC 6.3.4.10, 6.3.4.11, 6.3.4.15, 6.3.4.9). Catalysed by biotin---protein ligase: Hcs (124360713).
  Biotinyl-5'-AMP => Holo-[carboxylase]. Biotinyl-5'-AMP + Apo-[carboxylase] <=> AMP + Holo-[carboxylase] (R05145, EC 6.3.4.10, 6.3.4.11, 6.3.4.15, 6.3.4.9). Catalysed by biotin---protein ligase: Hcs.
